Acetoin degradation in Pararhodobacter marinus

Class: Ketone degradation. Proteins placed by automatic annotation (unreviewed entries).

Other members. Genes: C4N9_06125 (A0A2U2CEX9)
